EMBL GEMs Roseomonas gilardii U14 5: Polyprenyl Metabolism
Organism: Roseomonas gilardii U14 5
3 reactions and 2 genes.
The model file names no subsystems; reactions are grouped by the subsystem or pathway that their identifiers have in BiGG, VMH, KEGG or MetaCyc, so a group may be only a fragment of its pathway.

1. Decaprenyl synthase, EC 2.5.1.91
   Farnesyl diphosphate + 7 Isopentenyl diphosphate -> 7 Diphosphate + All trans Decaprenyl diphosphate  (cytosol)
   Genes: WP_075798271.1

2. Undecaprenyl-diphosphate synthase
   Isopentenyl diphosphate + All trans Decaprenyl diphosphate -> Diphosphate + Undecaprenyl diphosphate  (cytosol)
   Genes: WP_075798271.1

3. 2C-methyl-D-erythritol 2,4 cyclodiphosphate dehydratase
   2-C-methyl-D-erythritol 2,4-cyclodiphosphate + H+ -> 1-hydroxy-2-methyl-2-(E)-butenyl 4-diphosphate + H2O  (cytosol)
   Genes: WP_075797875.1